CTP biosynthesis via de novo pathway in Clostridium fallax

Class: Pyrimidine metabolism. Proteins placed by automatic annotation (unreviewed entries).

Sub-pathway: UDP from UMP (UMPK route)
Step 1 of 1: UMP kinase (EC 2.7.4.22). Genes: pyrH (SAMN05443638_106108, A0A1M4V2F7)
  UMP + ATP = UDP + ADP [RHEA:24400]

Sub-pathway: CTP from UDP
Step 2 of 2: CTP synthase (glutamine hydrolyzing) (EC 6.3.4.2). Genes: pyrG (SAMN05443638_11259, A0A1M4WIK1)
  UTP + L-glutamine + ATP + H2O = CTP + L-glutamate + ADP + phosphate + 2 H(+) [RHEA:26426]
  L-glutamine + H2O = L-glutamate + NH4(+) [RHEA:15889]
  UTP + NH4(+) + ATP = CTP + ADP + phosphate + 2 H(+) [RHEA:16597]
